# Methane metabolism - Shinella sp. HZN7
KEGG pathway shz00680
Organism: Shinella sp. HZN7 (Prokaryotes > Bacteria > Alphaproteobacteria > Shinella)
Derived from the reference map by orthology, which does not show that the pathway is active here.
Class: Metabolism > Energy metabolism

Methane is metabolized principally by methanotrophs and methanogens in the global carbon cycle. Methanotrophs consume methane as the only source of carbon, while methanogens produce methane as a metabolic byproduct. Methylotrophs, which are microorganisms that can obtain energy for growth by oxidizing one-carbon compounds, such as methanol and methane, are situated between methanotrophs and methanogens. Methanogens can obtain energy for growth by converting a limited number of substrates to methane under anaerobic conditions. Three types of methanogenic pathways are known: CO2 to methane, methanol to methane, and acetate to methane. Methanogens use 2-mercaptoethanesulfonate (CoM; coenzyme M) as the terminal methyl carrier in methanogenesis and have four enzymes for CoM biosynthesis. Coenzyme B-Coenzyme M heterodisulfide reductase (Hdr), requiring for the final reaction steps of methanogenic pathway, is divided into two types: cytoplasmic HdrABC in most methanogens and membrane-bound HdrED in Methanosarcina species. In methanotrophs and methyltrophs methane is oxidized to form formaldehyde, which is at the diverging point for further oxidation to CO2 for energy source and assimilation for biosynthesis. There are three pathways that convert formaldehyde to C2 or C3 compounds: serine pathway, ribulose monophosphate pathway, and xylulose monophosphate pathway. The first two pathways are found in prokaryotes and the third is found in yeast. As a special case of methylotrophs, various amines can be used as carbon sources in trimethylamine metabolism.

## Serine biosynthesis, glycerate-3P => serine (module M00020, complete in this genome)
(1) 3-Phospho-D-glycerate => 3-Phosphonooxypyruvate. 3-Phospho-D-glycerate + NAD+ <=> 3-Phosphonooxypyruvate + NADH + H+ (R01513, EC 1.1.1.95). Catalysed by D-3-phosphoglycerate dehydrogenase / 2-oxoglutarate reductase: shn_02910, shn_14960, shn_17480, shn_33735.
(2) 3-Phosphonooxypyruvate => O-Phospho-L-serine. O-Phospho-L-serine + 2-Oxoglutarate <=> 3-Phosphonooxypyruvate + L-Glutamate (R04173, EC 2.6.1.52). Catalysed by phosphoserine aminotransferase: shn_14965.
(3) O-Phospho-L-serine => L-Serine. O-Phospho-L-serine + H2O <=> L-Serine + Orthophosphate (R00582, EC 3.1.3.3). Catalysed by phosphoserine phosphatase: shn_11060.

## Further reactions
Glycine => L-Serine. 5,10-Methylenetetrahydrofolate + Glycine + H2O <=> Tetrahydrofolate + L-Serine (R00945, EC 2.1.2.1). Catalysed by glycine hydroxymethyltransferase: glyA (shn_06610), shn_26070.
D-Glycerate => 2-Phospho-D-glycerate. D-Glycerate + ATP <=> 2-Phospho-D-glycerate + ADP (R08572, EC 2.7.1.165). Catalysed by glycerate 2-kinase: shn_02845.
2-Phospho-D-glycerate <=> Phosphoenolpyruvate. 2-Phospho-D-glycerate <=> Phosphoenolpyruvate + H2O (R00658, EC 4.2.1.11). Catalysed by enolase 1/2/3: shn_08540.
Oxaloacetate => (S)-Malate. (S)-Malate + NAD+ <=> Oxaloacetate + NADH + H+ (R00342, EC 1.1.1.37). Catalysed by malate dehydrogenase: shn_18640.
Acetate <=> Acetyl phosphate. ATP + Acetate <=> ADP + Acetyl phosphate (R00315, EC 2.7.2.1). Catalysed by acetate kinase: shn_20500, shn_22090, shn_30020.
Acetyl phosphate <=> Acetyl-CoA. Acetyl-CoA + Orthophosphate <=> CoA + Acetyl phosphate (R00230, EC 2.3.1.8). Catalysed by phosphate acetyltransferase: shn_17170, shn_20495, shn_22095, shn_22900.
Acetate <=> Acetyl-CoA. ATP + Acetate + CoA <=> AMP + Diphosphate + Acetyl-CoA (R00235, EC 6.2.1.1). Catalysed by acetyl-CoA synthetase: shn_18415, shn_19870.
(2R)-3-Sulfolactate => 3-Sulfopyruvate. (2R)-3-Sulfolactate + NAD+ <=> 3-Sulfopyruvate + NADH + H+ (R07136, EC 1.1.1.337, 1.1.1.37). Catalysed by malate dehydrogenase: shn_18640; L-2-hydroxycarboxylate dehydrogenase (NAD+): shn_26825.
Trimethylamine => 2-(Methylthio)ethanesulfonate. Trimethylamine + Coenzyme M <=> 2-(Methylthio)ethanesulfonate + Dimethylamine (R09124, EC 2.1.1.250). Catalysed by trimethylamine---corrinoid protein Co-methyltransferase: shn_03745, shn_10565, shn_12210, shn_13425.
Glycerone phosphate <=> D-Fructose 1,6-bisphosphate. D-Fructose 1,6-bisphosphate <=> Glycerone phosphate + D-Glyceraldehyde 3-phosphate (R01068, EC 4.1.2.13). Catalysed by fructose-bisphosphate aldolase, class I: shn_26280; fructose-bisphosphate aldolase, class II: shn_24860.
L-Serine => 5,10-Methylenetetrahydromethanopterin. L-Serine + 5,6,7,8-Tetrahydromethanopterin <=> 5,10-Methylenetetrahydromethanopterin + Glycine + H2O (R09099, EC 2.1.2.1). Catalysed by glycine hydroxymethyltransferase: glyA, shn_26070.
2-Phospho-D-glycerate <=> 3-Phospho-D-glycerate (R01518, EC 5.4.2.11). Catalysed by 2,3-bisphosphoglycerate-dependent phosphoglycerate mutase: shn_21195.
Formate => CO2. Formate + NAD+ <=> H+ + CO2 + NADH (R00519, EC 1.17.1.9). Catalysed by formate dehydrogenase: shn_27615; formate dehydrogenase major subunit: shn_19075; formate dehydrogenase iron-sulfur subunit: shn_19065; formate dehydrogenase subunit delta: shn_19085; formate dehydrogenase subunit gamma: shn_19060.
Formaldehyde <=> S-(Hydroxymethyl)glutathione. Glutathione + Formaldehyde <=> S-(Hydroxymethyl)glutathione (R06982, EC 4.4.1.22). Catalysed by S-(hydroxymethyl)glutathione synthase: shn_31780.
S-(Hydroxymethyl)glutathione => S-Formylglutathione. S-(Hydroxymethyl)glutathione + NAD+ <=> S-Formylglutathione + NADH + H+ (R06983, EC 1.1.1.284). Catalysed by S-(hydroxymethyl)glutathione dehydrogenase / alcohol dehydrogenase: shn_08985, shn_31775.
S-Formylglutathione => Formate. S-Formylglutathione + H2O <=> Formate + Glutathione (R00527, EC 3.1.2.12). Catalysed by S-formylglutathione hydrolase: shn_09005.
N-Methyl-L-glutamate => Formaldehyde. N-Methyl-L-glutamate + Acceptor + H2O <=> L-Glutamate + Formaldehyde + Reduced acceptor (R00609, EC 1.5.99.5). Catalysed by methylglutamate dehydrogenase subunit A: shn_14430; methylglutamate dehydrogenase subunit B: shn_14425; methylglutamate dehydrogenase subunit C: shn_14420; methylglutamate dehydrogenase subunit D: shn_14415.
Dimethylamine => Methylamine. Dimethylamine + H2O + Electron-transferring flavoprotein <=> Methylamine + Formaldehyde + Reduced electron-transferring flavoprotein (R01588, EC 1.5.8.1). Catalysed by dimethylamine/trimethylamine dehydrogenase: shn_10745, shn_30205.
Trimethylamine => Dimethylamine. Trimethylamine + H2O + Electron-transferring flavoprotein <=> Dimethylamine + Formaldehyde + Reduced electron-transferring flavoprotein (R02511, EC 1.5.8.2). Catalysed by dimethylamine/trimethylamine dehydrogenase: shn_10745, shn_30205.

## Compounds on the reference map, across all species
CO2; Pyruvate; Acetyl-CoA; Acetate; Oxaloacetate; Glycine; Glyoxylate; Formate; L-Serine; Formaldehyde; Phosphoenolpyruvate; L-Tyrosine; D-Fructose 6-phosphate; Tetrahydrofolate; Glycerone phosphate; D-Glyceraldehyde 3-phosphate; Methanol; 5,10-Methylenetetrahydrofolate; (S)-Malate; Hydroxypyruvate; Glycerone; 3-Phospho-D-glycerate; D-Ribulose 5-phosphate; Methylamine; Acetyl phosphate; D-Xylulose 5-phosphate; CO; D-Glycerate; 2-Oxoadipate; D-Fructose 1,6-bisphosphate; Tyramine; Dimethylamine; Trimethylamine; Sulfoacetaldehyde; 2-Phospho-D-glycerate; Methanofuran; Coenzyme F420; Formylmethanofuran; O-Phospho-L-serine; S-Formylglutathione; N-Methyl-L-glutamate; Reduced coenzyme F420; Trimethylamine N-oxide; 5,6,7,8-Tetrahydromethanopterin; 5-Formyl-5,6,7,8-tetrahydromethanopterin; Methane; 3-Phosphonooxypyruvate; Coenzyme M; 2-(Methylthio)ethanesulfonate; 5,10-Methenyltetrahydromethanopterin; L-Malyl-CoA; 5,10-Methylenetetrahydromethanopterin; 5-Methyl-5,6,7,8-tetrahydromethanopterin; Coenzyme B; 5-Amino-6-(1-D-ribitylamino)uracil; Coenzyme M 7-mercaptoheptanoylthreonine-phosphate heterodisulfide; 3-Sulfopyruvate; D-arabino-Hex-3-ulose 6-phosphate; (2R)-O-Phospho-3-sulfolactate; (2R)-3-Sulfolactate; S-(Hydroxymethyl)glutathione; (R)-(Homo)2-citrate; 2-Oxopimelate; 2-Oxosuberate; 7-Oxoheptanoic acid; 7-Mercaptoheptanoic acid; 7-Mercaptoheptanoylthreonine; (-)-threo-Iso(homo)2-citrate; (R)-(Homo)3-citrate; (-)-threo-Iso(homo)3-citrate; 5-Methyl-H4SPT; Tetrahydrosarcinapterin; Coenzyme F420-3; Coenzyme F420-1; Coenzyme F420-0; 7,8-Didemethyl-8-hydroxy-5-deazariboflavin; (2S)-Lactyl-2-diphospho-5'-guanosine; (2S)-2-Phospholactate; cis-(Homo)2-aconitate; cis-(Homo)3-aconitate; gamma-Glutamyltyramine; (5-Formylfuran-3-yl)methyl phosphate; [5-(Aminomethyl)furan-3-yl]methyl phosphate; [5-(Aminomethyl)furan-3-yl]methyl diphosphate; (4-{4-[2-(gamma-L-Glutamylamino)ethyl]phenoxymethyl}furan-2-yl)methanamine; 5-Amino-5-(4-hydroxybenzyl)-6-(D-ribitylimino)-5,6-dihydrouracil; Dehydro coenzyme F420-0; Enolpyruvoyl-2-diphospho-5'-guanosine

## Modules complete in this genome
Serine biosynthesis, glycerate-3P => serine (M00020)

## Related pathways
Glycolysis / Gluconeogenesis; Pentose phosphate pathway; Glycine, serine and threonine metabolism; Lysine biosynthesis; Glyoxylate and dicarboxylate metabolism; Other carbon fixation pathways; Riboflavin metabolism; Folate biosynthesis; Nitrogen metabolism; Sulfur metabolism
